Organism: Bifidobacterium scaligerum. Proteins placed by automatic annotation (unreviewed entries).

Sub-pathway: D-ribose 5-phosphate from beta-D-ribopyranose
Step 2 of 2: ribokinase (EC 2.7.1.15). Genes: rbsK (CUU80_00830, A0A2M9HSF7)
  D-ribose + ATP = D-ribose 5-phosphate + ADP + H(+) [RHEA:13697]

Pathway: D-ribose degradation (carbohydrate metabolism) in Bifidobacterium scaligerum.
